UMP biosynthesis via salvage pathway in Paracoccus aestuariivivens

Class: Pyrimidine metabolism. Proteins placed by automatic annotation (unreviewed entries).

Sub-pathway: UMP from uracil
Step 1 of 1: uracil phosphoribosyltransferase (EC 2.4.2.9). Genes: upp (GL286_00660, A0A6L6J3V0)
  UMP + diphosphate = 5-phospho-alpha-D-ribose 1-diphosphate + uracil [RHEA:13017]
